Organism: Salipiger pallidus. Proteins placed by automatic annotation (unreviewed entries).

Sub-pathway: D-alanine from L-alanine
Step 1 of 1: alanine racemase (EC 5.1.1.1). Genes: alr (GCM10011415_03220, A0A8J2ZGB0)
  L-alanine = D-alanine [RHEA:20249]

Pathway: D-alanine biosynthesis (amino-acid biosynthesis) in Salipiger pallidus.
